Pathway: Fatty acid degradation - Streptomyces flavofungini
KEGG pathway sfp00071
Organism: Streptomyces flavofungini (Prokaryotes > Bacteria > Actinomycetota > Streptomyces)
Derived from the reference map by orthology, which does not show that the pathway is active here.
Class: Metabolism > Lipid metabolism

## beta-Oxidation (module M00087, complete in this genome)
1. Palmitoyl-CoA => trans-Hexadec-2-enoyl-CoA. Palmitoyl-CoA + FAD <=> trans-Hexadec-2-enoyl-CoA + FADH2 (R01279, EC 1.3.8.7, 1.3.8.8). Catalysed by acyl-CoA dehydrogenase: QUY26_08795, QUY26_32230, QUY26_38825; long-chain-acyl-CoA dehydrogenase: QUY26_05915, QUY26_25465.
2. trans-Hexadec-2-enoyl-CoA <=> (S)-3-Hydroxyhexadecanoyl-CoA. (S)-3-Hydroxyhexadecanoyl-CoA <=> trans-Hexadec-2-enoyl-CoA + H2O (R04738, EC 4.2.1.17). Catalysed by enoyl-CoA hydratase: QUY26_01935, QUY26_11215; 3-hydroxyacyl-CoA dehydrogenase / enoyl-CoA hydratase / 3-hydroxybutyryl-CoA epimerase: QUY26_05905.
3. (S)-3-Hydroxyhexadecanoyl-CoA <=> 3-Oxopalmitoyl-CoA. (S)-3-Hydroxyhexadecanoyl-CoA + NAD+ <=> 3-Oxopalmitoyl-CoA + NADH + H+ (R04737, EC 1.1.1.35). Catalysed by 3-hydroxyacyl-CoA dehydrogenase / enoyl-CoA hydratase / 3-hydroxybutyryl-CoA epimerase: QUY26_05905.
4. 3-Oxopalmitoyl-CoA <=> Tetradecanoyl-CoA + Acetyl-CoA. Tetradecanoyl-CoA + Acetyl-CoA <=> CoA + 3-Oxopalmitoyl-CoA (R03991, EC 2.3.1.16). Catalysed by acetyl-CoA acyltransferase: QUY26_06125, QUY26_08435, QUY26_28320, QUY26_28475.
5. Tetradecanoyl-CoA => trans-Tetradec-2-enoyl-CoA. Tetradecanoyl-CoA + FAD <=> trans-Tetradec-2-enoyl-CoA + FADH2 (R03990, EC 1.3.8.7, 1.3.8.8). Catalysed by acyl-CoA dehydrogenase: QUY26_08795, QUY26_32230, QUY26_38825; long-chain-acyl-CoA dehydrogenase: QUY26_05915, QUY26_25465.
6. trans-Tetradec-2-enoyl-CoA <=> (S)-3-Hydroxytetradecanoyl-CoA. (S)-3-Hydroxytetradecanoyl-CoA <=> trans-Tetradec-2-enoyl-CoA + H2O (R04740, EC 4.2.1.17). Catalysed by enoyl-CoA hydratase: QUY26_01935, QUY26_11215; 3-hydroxyacyl-CoA dehydrogenase / enoyl-CoA hydratase / 3-hydroxybutyryl-CoA epimerase: QUY26_05905.
7. (S)-3-Hydroxytetradecanoyl-CoA <=> 3-Oxotetradecanoyl-CoA. (S)-3-Hydroxytetradecanoyl-CoA + NAD+ <=> 3-Oxotetradecanoyl-CoA + NADH (R04739, EC 1.1.1.35). Catalysed by 3-hydroxyacyl-CoA dehydrogenase / enoyl-CoA hydratase / 3-hydroxybutyryl-CoA epimerase: QUY26_05905.
8. 3-Oxotetradecanoyl-CoA <=> Lauroyl-CoA + Acetyl-CoA. Lauroyl-CoA + Acetyl-CoA <=> CoA + 3-Oxotetradecanoyl-CoA (R03858, EC 2.3.1.16). Catalysed by acetyl-CoA acyltransferase: QUY26_06125, QUY26_08435, QUY26_28320, QUY26_28475.
9. Lauroyl-CoA => 2-trans-Dodecenoyl-CoA. Lauroyl-CoA + FAD <=> 2-trans-Dodecenoyl-CoA + FADH2 (R03857, EC 1.3.8.7, 1.3.8.8). Catalysed by acyl-CoA dehydrogenase: QUY26_08795, QUY26_32230, QUY26_38825; long-chain-acyl-CoA dehydrogenase: QUY26_05915, QUY26_25465.
10. 2-trans-Dodecenoyl-CoA <=> (S)-3-Hydroxydodecanoyl-CoA. (S)-3-Hydroxydodecanoyl-CoA <=> 2-trans-Dodecenoyl-CoA + H2O (R04170, EC 4.2.1.17). Catalysed by enoyl-CoA hydratase: QUY26_01935, QUY26_11215; 3-hydroxyacyl-CoA dehydrogenase / enoyl-CoA hydratase / 3-hydroxybutyryl-CoA epimerase: QUY26_05905.
11. (S)-3-Hydroxydodecanoyl-CoA <=> 3-Oxododecanoyl-CoA. (S)-3-Hydroxydodecanoyl-CoA + NAD+ <=> 3-Oxododecanoyl-CoA + NADH + H+ (R04741, EC 1.1.1.35). Catalysed by 3-hydroxyacyl-CoA dehydrogenase / enoyl-CoA hydratase / 3-hydroxybutyryl-CoA epimerase: QUY26_05905.
12. 3-Oxododecanoyl-CoA <=> Decanoyl-CoA + Acetyl-CoA. Decanoyl-CoA + Acetyl-CoA <=> CoA + 3-Oxododecanoyl-CoA (R04742, EC 2.3.1.16). Catalysed by acetyl-CoA acyltransferase: QUY26_06125, QUY26_08435, QUY26_28320, QUY26_28475.
13. Decanoyl-CoA => trans-Dec-2-enoyl-CoA. Decanoyl-CoA + FAD <=> trans-Dec-2-enoyl-CoA + FADH2 (R04754, EC 1.3.8.7, 1.3.8.8). Catalysed by acyl-CoA dehydrogenase: QUY26_08795, QUY26_32230, QUY26_38825; long-chain-acyl-CoA dehydrogenase: QUY26_05915, QUY26_25465.
14. trans-Dec-2-enoyl-CoA <=> (S)-Hydroxydecanoyl-CoA. (S)-Hydroxydecanoyl-CoA <=> trans-Dec-2-enoyl-CoA + H2O (R04744, EC 4.2.1.17). Catalysed by enoyl-CoA hydratase: QUY26_01935, QUY26_11215; 3-hydroxyacyl-CoA dehydrogenase / enoyl-CoA hydratase / 3-hydroxybutyryl-CoA epimerase: QUY26_05905.
15. (S)-Hydroxydecanoyl-CoA <=> 3-Oxodecanoyl-CoA. Reaction R04743. No gene is listed for this step.
16. 3-Oxodecanoyl-CoA <=> Octanoyl-CoA + Acetyl-CoA. Octanoyl-CoA + Acetyl-CoA <=> CoA + 3-Oxodecanoyl-CoA (R03778, EC 2.3.1.16). Catalysed by acetyl-CoA acyltransferase: QUY26_06125, QUY26_08435, QUY26_28320, QUY26_28475.
17. Octanoyl-CoA => trans-Oct-2-enoyl-CoA. Octanoyl-CoA + FAD <=> trans-Oct-2-enoyl-CoA + FADH2 (R03777, EC 1.3.8.7, 1.3.8.8). Catalysed by acyl-CoA dehydrogenase: QUY26_08795, QUY26_32230, QUY26_38825; long-chain-acyl-CoA dehydrogenase: QUY26_05915, QUY26_25465.
18. trans-Oct-2-enoyl-CoA <=> (S)-3-Hydroxyoctanoyl-CoA. (S)-3-Hydroxyoctanoyl-CoA <=> trans-Oct-2-enoyl-CoA + H2O (R04746, EC 4.2.1.17). Catalysed by enoyl-CoA hydratase: QUY26_01935, QUY26_11215; 3-hydroxyacyl-CoA dehydrogenase / enoyl-CoA hydratase / 3-hydroxybutyryl-CoA epimerase: QUY26_05905.
19. (S)-3-Hydroxyoctanoyl-CoA <=> 3-Oxooctanoyl-CoA. (S)-3-Hydroxyoctanoyl-CoA + NAD+ <=> 3-Oxooctanoyl-CoA + NADH + H+ (R04745, EC 1.1.1.35). Catalysed by 3-hydroxyacyl-CoA dehydrogenase / enoyl-CoA hydratase / 3-hydroxybutyryl-CoA epimerase: QUY26_05905.
20. 3-Oxooctanoyl-CoA <=> Hexanoyl-CoA + Acetyl-CoA. Hexanoyl-CoA + Acetyl-CoA <=> CoA + 3-Oxooctanoyl-CoA (R04747, EC 2.3.1.16). Catalysed by acetyl-CoA acyltransferase: QUY26_06125, QUY26_08435, QUY26_28320, QUY26_28475.
21. Hexanoyl-CoA => trans-Hex-2-enoyl-CoA. Hexanoyl-CoA + FAD <=> trans-Hex-2-enoyl-CoA + FADH2 (R04751, EC 1.3.8.7, 1.3.8.8). Catalysed by acyl-CoA dehydrogenase: QUY26_08795, QUY26_32230, QUY26_38825; long-chain-acyl-CoA dehydrogenase: QUY26_05915, QUY26_25465.
22. trans-Hex-2-enoyl-CoA <=> (S)-Hydroxyhexanoyl-CoA. (S)-Hydroxyhexanoyl-CoA <=> trans-Hex-2-enoyl-CoA + H2O (R04749, EC 4.2.1.17). Catalysed by enoyl-CoA hydratase: QUY26_01935, QUY26_11215; 3-hydroxyacyl-CoA dehydrogenase / enoyl-CoA hydratase / 3-hydroxybutyryl-CoA epimerase: QUY26_05905.
23. (S)-Hydroxyhexanoyl-CoA <=> 3-Oxohexanoyl-CoA. (S)-Hydroxyhexanoyl-CoA + NAD+ <=> 3-Oxohexanoyl-CoA + NADH + H+ (R04748, EC 1.1.1.35). Catalysed by 3-hydroxyacyl-CoA dehydrogenase / enoyl-CoA hydratase / 3-hydroxybutyryl-CoA epimerase: QUY26_05905.
24. 3-Oxohexanoyl-CoA <=> Butanoyl-CoA + Acetyl-CoA. Acetyl-CoA + Butanoyl-CoA <=> CoA + 3-Oxohexanoyl-CoA (R01177, EC 2.3.1.16, 2.3.1.9). Catalysed by acetyl-CoA C-acetyltransferase: QUY26_05910, QUY26_11735, QUY26_23720, QUY26_36945; acetyl-CoA acyltransferase: QUY26_06125, QUY26_08435, QUY26_28320, QUY26_28475.
25. Butanoyl-CoA => Crotonoyl-CoA. Butanoyl-CoA + FAD <=> FADH2 + Crotonoyl-CoA (R01175, EC 1.3.8.7). Catalysed by acyl-CoA dehydrogenase: QUY26_08795, QUY26_32230, QUY26_38825.
26. Crotonoyl-CoA <=> (S)-3-Hydroxybutanoyl-CoA. (S)-3-Hydroxybutanoyl-CoA <=> Crotonoyl-CoA + H2O (R03026, EC 4.2.1.17). Catalysed by enoyl-CoA hydratase: QUY26_01935, QUY26_11215; 3-hydroxyacyl-CoA dehydrogenase / enoyl-CoA hydratase / 3-hydroxybutyryl-CoA epimerase: QUY26_05905.
27. (S)-3-Hydroxybutanoyl-CoA <=> Acetoacetyl-CoA. (S)-3-Hydroxybutanoyl-CoA + NAD+ <=> Acetoacetyl-CoA + NADH + H+ (R01975, EC 1.1.1.35). Catalysed by 3-hydroxyacyl-CoA dehydrogenase / enoyl-CoA hydratase / 3-hydroxybutyryl-CoA epimerase: QUY26_05905.
28. Acetoacetyl-CoA <=> Acetyl-CoA. 2 Acetyl-CoA <=> CoA + Acetoacetyl-CoA (R00238, EC 2.3.1.16, 2.3.1.9). Catalysed by acetyl-CoA C-acetyltransferase: QUY26_05910, QUY26_11735, QUY26_23720, QUY26_36945; acetyl-CoA acyltransferase: QUY26_06125, QUY26_08435, QUY26_28320, QUY26_28475.

## Further reactions
- Hexadecanoic acid <=> Palmitoyl-CoA. ATP + Hexadecanoic acid + CoA <=> AMP + Palmitoyl-CoA + Diphosphate (R01280, EC 6.2.1.3). Catalysed by long-chain-fatty-acid---CoA ligase: QUY26_04760, QUY26_06580, QUY26_16190, QUY26_17285, QUY26_25800, QUY26_26575, QUY26_29460, QUY26_36860, QUY26_39320.
- (S)-3-Hydroxybutanoyl-CoA <=> (R)-3-Hydroxybutanoyl-CoA (R03276, EC 5.1.2.3). Catalysed by 3-hydroxyacyl-CoA dehydrogenase / enoyl-CoA hydratase / 3-hydroxybutyryl-CoA epimerase: QUY26_05905.
- Glutaryl-CoA => Crotonoyl-CoA. Glutaryl-CoA + FAD <=> FADH2 + Crotonoyl-CoA + CO2 (R02487, EC 1.3.8.6). Catalysed by glutaryl-CoA dehydrogenase: QUY26_31815.
- Primary alcohol <=> Aldehyde. Primary alcohol + NAD+ <=> Aldehyde + NADH + H+ (R00623, EC 1.1.1.1). Catalysed by S-(hydroxymethyl)glutathione dehydrogenase / alcohol dehydrogenase: QUY26_28500, QUY26_32150; acetaldehyde dehydrogenase / alcohol dehydrogenase: adhE (QUY26_31890).
- Aldehyde <=> Fatty acid. Aldehyde + NAD+ + H2O <=> Fatty acid + NADH + H+ (R00631, EC 1.2.1.3). Catalysed by aldehyde dehydrogenase (NAD+): QUY26_14160, QUY26_17055, QUY26_28370, QUY26_32145, QUY26_36430, QUY26_39420.
- Oxidized rubredoxin => Reduced rubredoxin. 2 Reduced rubredoxin + NAD+ + H+ <=> 2 Oxidized rubredoxin + NADH (R02000, EC 1.18.1.3). Catalysed by 3-phenylpropionate/trans-cinnamate dioxygenase ferredoxin reductase component: QUY26_03135, QUY26_27080, QUY26_29595.

## Modules complete in this genome
- beta-Oxidation, acyl-CoA synthesis (M00086)
- beta-Oxidation (M00087)
